Pathway: Glycine, serine and threonine metabolism - Myxococcus fulvus
KEGG pathway mfb00260
Organism: Myxococcus fulvus (Prokaryotes > Bacteria > Myxococcota > Myxococcus)
Derived from the reference map by orthology, which does not show that the pathway is active here.
Class: Metabolism > Amino acid metabolism

Serine is derived from 3-phospho-D-glycerate, an intermediate of glycolysis, and glycine is derived from serine. Threonine is an essential amino acid, which animals cannot synthesize. In bacteria and plants, threonine is derived from aspartate.

Threonine biosynthesis, aspartate => homoserine => threonine (module M00018, complete in this genome):
1) L-Aspartate => 4-Phospho-L-aspartate. ATP + L-Aspartate <=> ADP + 4-Phospho-L-aspartate (R00480, EC 2.7.2.4). Catalysed by aspartate kinase: MFUL124B02_24295, MFUL124B02_29225; bifunctional aspartokinase / homoserine dehydrogenase 1: MFUL124B02_05700, MFUL124B02_14435.
2) 4-Phospho-L-aspartate => L-Aspartate 4-semialdehyde. L-Aspartate 4-semialdehyde + Orthophosphate + NADP+ <=> 4-Phospho-L-aspartate + NADPH + H+ (R02291, EC 1.2.1.11). Catalysed by aspartate-semialdehyde dehydrogenase: MFUL124B02_16155, MFUL124B02_19010.
3) L-Aspartate 4-semialdehyde <=> L-Homoserine. L-Homoserine + NAD+ <=> L-Aspartate 4-semialdehyde + NADH + H+ (R01773, EC 1.1.1.3). Catalysed by bifunctional aspartokinase / homoserine dehydrogenase 1: MFUL124B02_05700, MFUL124B02_14435. Alternatively: L-Homoserine + NADP+ <=> L-Aspartate 4-semialdehyde + NADPH + H+ (R01775, EC 1.1.1.3). Catalysed by bifunctional aspartokinase / homoserine dehydrogenase 1: MFUL124B02_05700, MFUL124B02_14435.
4) L-Homoserine => O-Phospho-L-homoserine. ATP + L-Homoserine <=> ADP + O-Phospho-L-homoserine (R01771, EC 2.7.1.39). Catalysed by homoserine kinase type II: MFUL124B02_15910.
5) O-Phospho-L-homoserine => L-Threonine. O-Phospho-L-homoserine + H2O <=> L-Threonine + Orthophosphate (R01466, EC 4.2.3.1). Catalysed by threonine synthase: MFUL124B02_24370, MFUL124B02_30960.

Serine biosynthesis, glycerate-3P => serine (module M00020, complete in this genome):
1) 3-Phospho-D-glycerate <=> 3-Phosphonooxypyruvate. 3-Phospho-D-glycerate + NAD+ <=> 3-Phosphonooxypyruvate + NADH + H+ (R01513, EC 1.1.1.95). Catalysed by D-3-phosphoglycerate dehydrogenase / 2-oxoglutarate reductase: MFUL124B02_36790.
2) 3-Phosphonooxypyruvate <=> O-Phospho-L-serine. O-Phospho-L-serine + 2-Oxoglutarate <=> 3-Phosphonooxypyruvate + L-Glutamate (R04173, EC 2.6.1.52). Catalysed by phosphoserine aminotransferase: MFUL124B02_29630.
3) O-Phospho-L-serine => L-Serine. O-Phospho-L-serine + H2O <=> L-Serine + Orthophosphate (R00582, EC 3.1.3.3). Catalysed by phosphoserine phosphatase: MFUL124B02_06360.

Glycine cleavage system (module M00621, complete in this genome):
1) Glycine + Lipoylprotein <=> [Protein]-S8-aminomethyldihydrolipoyllysine + CO2 (R03425, EC 1.4.4.2). Catalysed by glycine cleavage system P protein (glycine dehydrogenase): MFUL124B02_18970.
2) [Protein]-S8-aminomethyldihydrolipoyllysine + Tetrahydrofolate <=> Dihydrolipoylprotein + 5,10-Methylenetetrahydrofolate + Ammonia (R04125, EC 2.1.2.10). Catalysed by glycine cleavage system T protein (aminomethyltransferase): MFUL124B02_18960.
3) Dihydrolipoylprotein => Lipoylprotein. Dihydrolipoylprotein + NAD+ <=> Lipoylprotein + NADH + H+ (R03815, EC 1.8.1.4). Catalysed by dihydrolipoyl dehydrogenase: MFUL124B02_25995.
4) From the substrate of step 2: Glycine + Tetrahydrofolate => Ammonia + 5,10-Methylenetetrahydrofolate. Glycine + Tetrahydrofolate + NAD+ <=> 5,10-Methylenetetrahydrofolate + Ammonia + CO2 + NADH + H+ (R01221, EC 1.4.1.27). Catalysed by glycine cleavage system P protein (glycine dehydrogenase): MFUL124B02_18970; dihydrolipoyl dehydrogenase: MFUL124B02_25995; glycine cleavage system T protein (aminomethyltransferase): MFUL124B02_18960; glycine cleavage system H protein: MFUL124B02_18965.

Cysteine biosynthesis, homocysteine + serine => cysteine (module M00338, complete in this genome):
1) L-Serine + L-Homocysteine => L-Cystathionine. L-Serine + L-Homocysteine <=> L-Cystathionine + H2O (R01290, EC 4.2.1.22). Catalysed by cystathionine beta-synthase: MFUL124B02_12565.
2) L-Cystathionine <=> L-Cysteine. L-Cystathionine + H2O <=> L-Cysteine + Ammonia + 2-Oxobutanoate (R01001, EC 4.4.1.1). Catalysed by cystathionine gamma-lyase: MFUL124B02_12505.

Further reactions:
- Glycine <=> L-Serine. 5,10-Methylenetetrahydrofolate + Glycine + H2O <=> Tetrahydrofolate + L-Serine (R00945, EC 2.1.2.1). Catalysed by glycine hydroxymethyltransferase: MFUL124B02_28665.
- L-Serine => Pyruvate. L-Serine <=> Pyruvate + Ammonia (R00220, EC 4.3.1.17, 4.3.1.19). Catalysed by L-serine dehydratase: MFUL124B02_35500; threonine dehydratase: MFUL124B02_34150.
- L-2,4-Diaminobutanoate => 1,3-Diaminopropane. L-2,4-Diaminobutanoate <=> 1,3-Diaminopropane + CO2 (R07650, EC 4.1.1.86). Catalysed by L-2,4-diaminobutyrate decarboxylase: MFUL124B02_39235.
- L-Threonine <=> Glycine. L-Threonine <=> Glycine + Acetaldehyde (R00751, EC 4.1.2.48). Catalysed by threonine aldolase: MFUL124B02_08035.
- Glycine => Glyoxylate. Glycine + H2O + Oxygen <=> Glyoxylate + Ammonia + Hydrogen peroxide (R00366, EC 1.4.3.3). Catalysed by D-amino-acid oxidase: MFUL124B02_19575.
- Glycine <=> L-2-Amino-3-oxobutanoic acid. Acetyl-CoA + Glycine <=> CoA + L-2-Amino-3-oxobutanoic acid (R00371, EC 2.3.1.29). Catalysed by glycine C-acetyltransferase: MFUL124B02_16205.
- Aminoacetone => Methylglyoxal. Aminoacetone + H2O + Oxygen <=> Methylglyoxal + Ammonia + Hydrogen peroxide (R02529, EC 1.4.3.4). Catalysed by monoamine oxidase: MFUL124B02_32255.
- Glycine <=> Glyoxylate. Glycine + 2-Oxoglutarate <=> Glyoxylate + L-Glutamate (R00372, EC 2.6.1.44). Catalysed by alanine-glyoxylate transaminase / serine-glyoxylate transaminase / serine-pyruvate transaminase: MFUL124B02_01515.
- Glycine <=> L-Allothreonine. L-Allothreonine <=> Glycine + Acetaldehyde (R06171, EC 4.1.2.48). Catalysed by threonine aldolase: MFUL124B02_08035.
- L-Allothreonine => L-2-Amino-3-oxobutanoic acid. L-Allothreonine + NADP+ <=> L-2-Amino-3-oxobutanoic acid + NADPH + H+ (R10851, EC 1.1.1.381). Catalysed by 3-hydroxy acid dehydrogenase / malonic semialdehyde reductase: MFUL124B02_39625.
- Glycine => N,N-Dimethylglycine. 2 S-Adenosyl-L-methionine + Glycine <=> 2 S-Adenosyl-L-homocysteine + N,N-Dimethylglycine (R10060, EC 2.1.1.156). Catalysed by glycine/sarcosine N-methyltransferase: MFUL124B02_40805.
- L-Threonine => 2-Oxobutanoate. L-Threonine <=> 2-Oxobutanoate + Ammonia (R00996, EC 4.3.1.19). Catalysed by threonine dehydratase: MFUL124B02_34150.
- L-Serine <=> Hydroxypyruvate. L-Serine + Pyruvate <=> Hydroxypyruvate + L-Alanine (R00585, EC 2.6.1.51). Catalysed by alanine-glyoxylate transaminase / serine-glyoxylate transaminase / serine-pyruvate transaminase: MFUL124B02_01515.
- L-Serine <=> Glycine. L-Serine + Glyoxylate <=> Hydroxypyruvate + Glycine (R00588, EC 2.6.1.45). Catalysed by alanine-glyoxylate transaminase / serine-glyoxylate transaminase / serine-pyruvate transaminase: MFUL124B02_01515.
- L-Serine => L-Cysteine. L-Serine + Hydrogen sulfide <=> L-Cysteine + H2O (R00891, EC 4.2.1.22). Catalysed by cystathionine beta-synthase: MFUL124B02_12565.
- L-Serine => Phosphatidylserine. CDP-diacylglycerol + L-Serine <=> CMP + Phosphatidylserine (R01800, EC 2.7.8.8). Catalysed by CDP-diacylglycerol---serine O-phosphatidyltransferase: MFUL124B02_08060, MFUL124B02_18285.
- L-Serine => L-Tryptophan. L-Serine + Indoleglycerol phosphate <=> L-Tryptophan + D-Glyceraldehyde 3-phosphate + H2O (R02722, EC 4.2.1.20). Catalysed by tryptophan synthase alpha chain: MFUL124B02_35070; tryptophan synthase beta chain: MFUL124B02_35065.
- D-Glycerate => 2-Phospho-D-glycerate. D-Glycerate + ATP <=> 2-Phospho-D-glycerate + ADP (R08572, EC 2.7.1.165). Catalysed by glycerate 2-kinase: MFUL124B02_32510.
- 2-Phospho-D-glycerate <=> 3-Phospho-D-glycerate (R01518, EC 5.4.2.11, 5.4.2.12). Catalysed by 2,3-bisphosphoglycerate-dependent phosphoglycerate mutase: MFUL124B02_32305; 2,3-bisphosphoglycerate-independent phosphoglycerate mutase: MFUL124B02_07020; 2,3-bisphosphoglycerate-dependent phosphoglycerate mutase: MFUL124B02_16210.

Modules complete in this genome:
- Serine biosynthesis, glycerate-3P => serine (M00020)
- Cysteine biosynthesis, homocysteine + serine => cysteine (M00338)
- Threonine biosynthesis, aspartate => homoserine => threonine (M00018)
- Glycine cleavage system (M00621)
